Organism: Heterotrigona itama. Proteins placed by automatic annotation (unreviewed entries).

Sub-pathway: malonyl-CoA from acetyl-CoA
Step 1 of 1: biotin carboxylase (EC 6.3.4.14); acetyl-CoA carboxylase (EC 6.4.1.2). Genes: MHI_LOCUS751992 (A0A6V7HD10)
  N(6)-biotinyl-L-lysyl-[protein] + hydrogencarbonate + ATP = N(6)-carboxybiotinyl-L-lysyl-[protein] + ADP + phosphate + H(+) [RHEA:13501]
  hydrogencarbonate + acetyl-CoA + ATP = malonyl-CoA + ADP + phosphate + H(+) [RHEA:11308]

Pathway: malonyl-CoA biosynthesis (lipid metabolism) in Heterotrigona itama.
